Organism: Homo sapiens

Components:
1. BBS9 (Protein PTHB1, UniProt Q3SYG4)
2. BBS7 (BBSome complex member BBS7, UniProt Q8IWZ6)
3. BBS5 (BBSome complex member BBS5, UniProt Q8N3I7)
4. BBS1 (BBSome complex member BBS1, UniProt Q8NFJ9)
5. TTC8 (Tetratricopeptide repeat protein 8, UniProt Q8TAM2)
6. BBS4 (BBSome complex member BBS4, UniProt Q96RK4)
7. BBS2 (BBSome complex member BBS2, UniProt Q9BXC9)
8. LZTFL1 (Leucine zipper transcription factor-like protein 1, UniProt Q9NQ48)

hu.MAP: huMAP3_01439.1
Evidence: machine learning method evidence used in automatic assertion (ECO:0008004)

Complex: Predicted complex BBS1-BBS2-BBS4-BBS5 and others
Complex Portal accession: CPX-17381